Formaldehyde degradation in Caballeronia choica

Class: One-carbon metabolism. Proteins placed by automatic annotation (unreviewed entries).

Sub-pathway: formate from formaldehyde (H(4)MPT route)
Step 3 of 5: methenyltetrahydromethanopterin cyclohydrolase (EC 3.5.4.27). Genes: mch_1 (AWB68_02477, A0A158HZR2), mch_2 (AWB68_04192, A0A158JSU4)
  5,10-methenyl-5,6,7,8-tetrahydromethanopterin + H2O = N(5)-formyl-5,6,7,8-tetrahydromethanopterin + H(+) [RHEA:19053]
Step 4 of 5: formylmethanofuran--tetrahydromethanopterin N-formyltransferase (EC 2.3.1.101). Genes: fhcD_1 (AWB68_02486, A0A158I0Y9), fhcD_2 (AWB68_04216, A0A158JTB4)
  N-formylmethanofuran + 5,6,7,8-tetrahydromethanopterin + H(+) = N(5)-formyl-5,6,7,8-tetrahydromethanopterin + methanofuran [RHEA:18061]
